scopoletin biosynthesis

Organism: Brassica oleracea var. capitata
Source: Boleracea_capitataCyc enzyme list, placed on PMN pathways by enzyme name (computationally predicted pathway/genome database)

Identifier: PWY-6792
Pathway class: Coumarins Biosynthesis
Linked pathways: (E)-caffeoyl-CoA -> phenylpropanoid biosynthesis
Evidence in the reference record: experimental
References: PMID 18547395

Summary (from the reference record of this pathway):
Scopoletin (7-hydroxy-6-methoxy coumarin) is a hydroxycoumarin. It is found in a number of plant species including Arabidopsis, cassava, sweet potato, sunflower, cotton and tobacco [PMID 19004461, 18547395]. Scopoletin is thought to be involved in plant defense responses. In tobacco, accumulation of scopoletin was shown to strongly correlate with tobacco mosaic virus-induced localized acquired resistance [PMID 12060240]. Scopoletin was indicated to have many pharmacological effects as well, such as antidepressant [PMID 20599906], anti-arthritic [PMID 21078410], anti-gastro-esophageal inflammatory [PMID 21163341], potential in ameliorate insulin resistance [PMID 20886413], and potential in treatment of hypertriglyceridemia [PMID 17786283]. In addition, it was also shown to have antitermite activity [PMID 20563628]. The biosynthesis pathway leading to scopoletin in plants is still largely unclear. Genetic and biochemical evidence in Arabidopsis supports that, in this plant, scopoletin is derived from feruloyl-CoA, not ferulate [PMID 18547395] as previously thought. A 2-oxoglutarate-dependent dioxygenase is responsible for the ortho-hydroxylation of feruloyl-CoA, an important branch point from lignin biosynthesis. Ortho-hydroxylation of the feruloyl-CoA aromatic ring is followed by trans-cis isomerization of the side chain, and subsequent lactonization to close the ring and yield scopoletin. The mechanism of the E-Z isomerization step in the biosynthesis of coumarins varies between genera or even species, for being either light-dependent photoisomerization or light-independent enzyme catalyzed isomerization [PMID 19004461]. It is not clear what mechanism is involved in the above depicted scopoletin biosynthesis pathway in Arabidopsis.

Steps:
1. S-adenosyl-L-methionine + (E)-caffeoyl-CoA => H+ + feruloyl-CoA + S-adenosyl-L-homocysteine (EC 2.1.1.104; CAFFEOYL-COA-O-METHYLTRANSFERASE-RXN)
   enzyme: caffeoyl-CoA O-methyltransferase, encoded by Bol044581, Bol006844, Bol013024, Bol005311, Bol010494, Bol010493, Bol043270, Bol033855, Bol024075, Bol039614, Bol039613
2. feruloyl-CoA + 2-oxoglutarate + dioxygen => 6'-hydroxyferuloyl-CoA + succinate + CO2 (EC 1.14.11; RXN-12349)
   enzyme: 4-feruloyl 2-hydroxylase, encoded by Bol035494, Bol035539, Bol040394, Bol010258, Bol015766, Bol017971, Bol017975
3. 6'-hydroxyferuloyl-CoA => scopoletin + coenzyme A (RXN-12350; spontaneous)

Genes (18): Bol044581, Bol006844, Bol013024, Bol005311, Bol010494, Bol010493, Bol043270, Bol033855, Bol024075, Bol039614, Bol039613, Bol035494, Bol035539, Bol040394, Bol010258, Bol015766, Bol017971, Bol017975
